Nitrate reduction (assimilation) in Nocardia nova SH22a

Class: Nitrogen metabolism. Proteins placed by automatic annotation (unreviewed entries).

Member: assimilatory sulfite reductase (ferredoxin) (EC 1.8.7.1). Genes: nirB (NONO_c14140, W5TAJ0)
  hydrogen sulfide + 6 oxidized [2Fe-2S]-[ferredoxin] + 3 H2O = sulfite + 6 reduced [2Fe-2S]-[ferredoxin] + 7 H(+) [RHEA:23132]
